A KEGG organism pathway
Organism: Corallococcus exiguus (Prokaryotes > Bacteria > Myxococcota > Corallococcus)
Derived from the reference map by orthology, which does not show that the pathway is active here.

Reaction sequence 1 (genes listed for only part of it)
1) L-Glutamate => N-Acetyl-L-glutamate. Acetyl-CoA + L-Glutamate <=> CoA + N-Acetyl-L-glutamate (R00259, EC 2.3.1.1). Catalysed by amino-acid N-acetyltransferase: ACN6A2_05665.
2) N-Acetyl-L-glutamate => N-Acetyl-L-glutamate 5-phosphate. ATP + N-Acetyl-L-glutamate <=> ADP + N-Acetyl-L-glutamate 5-phosphate (R02649, EC 2.7.2.8). Catalysed by acetylglutamate kinase: argB (ACN6A2_05005).
3) N-Acetyl-L-glutamate 5-phosphate => N-Acetyl-L-glutamate 5-semialdehyde. Reaction R03443. No gene is listed for this step.
4) N-Acetyl-L-glutamate 5-semialdehyde => N-Acetylornithine. N-Acetylornithine + 2-Oxoglutarate <=> N-Acetyl-L-glutamate 5-semialdehyde + L-Glutamate (R02283, EC 2.6.1.11). Catalysed by acetylornithine/N-succinyldiaminopimelate aminotransferase: ACN6A2_33215.
5) N-Acetylornithine + Carbamoyl phosphate => N-Acetyl-L-citrulline. Carbamoyl phosphate + N-Acetylornithine <=> Orthophosphate + N-Acetyl-L-citrulline (R07245, EC 2.1.3.9). Catalysed by N-acetylornithine carbamoyltransferase: ACN6A2_05000.
6) N-Acetyl-L-citrulline => L-Citrulline. N-Acetyl-L-citrulline + H2O <=> Acetate + L-Citrulline (R09107, EC 3.5.1.16). Catalysed by acetylornithine deacetylase: ACN6A2_05010, argE (ACN6A2_12375).
7) L-Citrulline + L-Aspartate => N-(L-Arginino)succinate. ATP + L-Citrulline + L-Aspartate <=> AMP + Diphosphate + N-(L-Arginino)succinate (R01954, EC 6.3.4.5). Catalysed by argininosuccinate synthase: argG (ACN6A2_05020).
8) N-(L-Arginino)succinate => L-Arginine + Fumarate. N-(L-Arginino)succinate <=> Fumarate + L-Arginine (R01086, EC 4.3.2.1). Catalysed by argininosuccinate lyase: argH (ACN6A2_05015), argH (ACN6A2_15620).

Reaction sequence 2 (genes listed for only part of it)
1) Ammonia => L-Glutamine. ATP + L-Glutamate + Ammonia <=> ADP + Orthophosphate + L-Glutamine (R00253, EC 6.3.1.2). Catalysed by glutamine synthetase: ACN6A2_13065, ACN6A2_27615.
2) L-Glutamine => Carbamoyl phosphate. 2 ATP + L-Glutamine + HCO3- + H2O <=> 2 ADP + Orthophosphate + L-Glutamate + Carbamoyl phosphate (R00575, EC 6.3.5.5). Catalysed by carbamoyl-phosphate synthase large subunit: carB (ACN6A2_00525); carbamoyl-phosphate synthase small subunit: carA (ACN6A2_40160).
3) Carbamoyl phosphate => L-Citrulline. Reaction R01398. No gene is listed for this step.
4) L-Citrulline => N-(L-Arginino)succinate. Reaction R01954 (argG), as in step 7 of reaction sequence 1.
5) N-(L-Arginino)succinate => L-Arginine. Reaction R01086 (argH), as in step 8 of reaction sequence 1.
6) L-Arginine => CO2 + Ammonia. L-Arginine + 2 H2O <=> L-Ornithine + CO2 + 2 Ammonia (R13308, EC 3.5.3.27). Catalysed by arginine dihydrolase: ACN6A2_18870, ACN6A2_20755.

Reaction sequence 3 (genes listed for only part of it)
1) L-Glutamate => LysW-L-glutamate. Reaction R10929. No gene is listed for this step.
2) LysW-L-glutamate => LysW-L-glutamyl 5-phosphate. LysW-L-glutamate + ATP <=> LysW-L-glutamyl 5-phosphate + ADP (R10930, EC 2.7.2.19). Catalysed by [amino group carrier protein]-L-2-aminoadipate/L-glutamate 6-kinase: ACN6A2_06680.
3) LysW-L-glutamyl 5-phosphate => LysW-L-glutamate 5-semialdehyde. LysW-L-glutamyl 5-phosphate + NADPH + H+ <=> LysW-L-glutamate 5-semialdehyde + NADP+ + Orthophosphate (R10931, EC 1.2.1.106). Catalysed by [amino group carrier protein]-6-phospho-L-2-aminoadipate/5-phospho-L-glutamate reductase: argC (ACN6A2_05030), argC (ACN6A2_06700).
4) LysW-L-glutamate 5-semialdehyde => LysW-L-ornithine. Reaction R10932. No gene is listed for this step.
5) LysW-L-ornithine => L-Ornithine. LysW-L-ornithine + H2O <=> L-Ornithine + alpha-Aminoadipate carrier protein LysW (R10933, EC 3.5.1.132). Catalysed by [amino group carrier protein]-lysine/ornithine hydrolase: ACN6A2_06675.

Further reactions
N-Acetylornithine => L-Ornithine. N-Acetylornithine + H2O <=> Acetate + L-Ornithine (R00669, EC 3.5.1.16). Catalysed by acetylornithine deacetylase: ACN6A2_05010, argE.
L-Arginine => L-Ornithine + Urea. L-Arginine + H2O <=> L-Ornithine + Urea (R00551, EC 3.5.3.1). Catalysed by arginase: ACN6A2_18380.
L-Glutamate <=> Ammonia. L-Glutamate + NAD+ + H2O <=> 2-Oxoglutarate + Ammonia + NADH + H+ (R00243, EC 1.4.1.3). Catalysed by glutamate dehydrogenase (NAD(P)+): ACN6A2_26140, ACN6A2_35385.
L-Glutamate <=> Ammonia. L-Glutamate + NADP+ + H2O <=> 2-Oxoglutarate + Ammonia + NADPH + H+ (R00248, EC 1.4.1.3). Catalysed by glutamate dehydrogenase (NAD(P)+): ACN6A2_26140, ACN6A2_35385.
L-Glutamine => Ammonia. L-Glutamine + H2O <=> L-Glutamate + Ammonia (R00256, EC 3.5.1.2, 6.3.5.5). Catalysed by glutaminase: ACN6A2_37765; carbamoyl-phosphate synthase large subunit: carB; carbamoyl-phosphate synthase small subunit: carA.
Urea => Ammonia + HCO3-. Urea + 2 H2O <=> HCO3- + 2 Ammonia (R13420, EC 3.5.1.5). Catalysed by urease subunit alpha: ureC (ACN6A2_19795); urease subunit gamma/beta: ureA (ACN6A2_19790).
2-Oxoglutarate => L-Glutamate. L-Aspartate + 2-Oxoglutarate <=> Oxaloacetate + L-Glutamate (R00355, EC 2.6.1.1). Catalysed by aspartate aminotransferase: ACN6A2_00540, ACN6A2_09325, ACN6A2_14915.

Other genes on the map
glsA (ACN6A2_35595): (GenBank) glutaminase
glsA (ACN6A2_35990): (GenBank) glutaminase
lysW (ACN6A2_06710): (GenBank) lysine biosynthesis protein LysW [K05826]

This pathway is Arginine biosynthesis - Corallococcus exiguus.
KEGG pathway cexi00220
Class: Metabolism > Amino acid metabolism
